MapMan bin: RNA processing > organelle machinery > RNA modification > C-to-U RNA editing > PPR-type RNA editing factor activities > RNA editing factor (CRR21)
Species: Acer truncatum
Database: MapMan bin assignment (PLAZA 5.0)
Identifier: 16.11.3.3.4.44
Parent bin: RNA processing > organelle machinery > RNA modification > C-to-U RNA editing > PPR-type RNA editing factor activities

Genes assigned to this bin (1):
- Atru.chr7.1269
